Organism: Gemmata massiliana. Proteins placed by automatic annotation (unreviewed entries).

Sub-pathway: pyridoxine 5'-phosphate from D-erythrose 4-phosphate
Step 4 of 5: 4-hydroxythreonine-4-phosphate dehydrogenase (EC 1.1.1.262). Genes: pdxA (SOIL9_57560, A0A6P2CS83)
  4-(phosphooxy)-L-threonine + NAD(+) = 3-amino-2-oxopropyl phosphate + CO2 + NADH [RHEA:32275]
Step 5 of 5: pyridoxine 5'-phosphate synthase (EC 2.6.99.2). Genes: pdxJ (SOIL9_56490, A0A6P2CV88)
  3-amino-2-oxopropyl phosphate + 1-deoxy-D-xylulose 5-phosphate = pyridoxine 5'-phosphate + phosphate + 2 H2O + H(+) [RHEA:15265]

Pathway: pyridoxine 5'-phosphate biosynthesis (cofactor biosynthesis) in Gemmata massiliana.
